UMP biosynthesis via de novo pathway in Streptosporangium becharense

Class: Pyrimidine metabolism. Proteins placed by automatic annotation (unreviewed entries).

Sub-pathway: (S)-dihydroorotate from bicarbonate
Step 1 of 3: carbamoyl-phosphate synthase (glutamine-hydrolyzing) (EC 6.3.5.5); glutaminase (EC 3.5.1.2). Genes: carA (F4562_001438, A0A7W9IDP7)
  hydrogencarbonate + L-glutamine + 2 ATP + H2O = carbamoyl phosphate + L-glutamate + 2 ADP + phosphate + 2 H(+) [RHEA:18633]
  L-glutamine + H2O = L-glutamate + NH4(+) [RHEA:15889]
Step 1 of 3: carbamoyl-phosphate synthase (glutamine-hydrolyzing) (EC 6.3.5.5); carbamoyl-phosphate synthase (ammonia) (EC 6.3.4.16). Genes: carB (F4562_001437, A0A7W9IDA0)
  hydrogencarbonate + L-glutamine + 2 ATP + H2O = carbamoyl phosphate + L-glutamate + 2 ADP + phosphate + 2 H(+) [RHEA:18633]
  hydrogencarbonate + NH4(+) + 2 ATP = carbamoyl phosphate + 2 ADP + phosphate + 2 H(+) [RHEA:18029]
Step 2 of 3: aspartate carbamoyltransferase (EC 2.1.3.2). Genes: pyrB (F4562_001440, A0A7W9IE08)
  carbamoyl phosphate + L-aspartate = N-carbamoyl-L-aspartate + phosphate + H(+) [RHEA:20013]
Step 3 of 3: dihydroorotase (EC 3.5.2.3). Genes: pyrC (F4562_001439, A0A7W9ICX5)
  (S)-dihydroorotate + H2O = N-carbamoyl-L-aspartate + H(+) [RHEA:24296]

Sub-pathway: orotate from (S)-dihydroorotate (quinone route)
Step 1 of 1: dihydroorotate dehydrogenase (quinone) (EC 1.3.5.2). Genes: pyrD (F4562_003830, A0A7W9MHS6)
  (S)-dihydroorotate + a quinone = orotate + a quinol [RHEA:30187]

Sub-pathway: UMP from orotate
Step 1 of 2: orotate phosphoribosyltransferase (EC 2.4.2.10). Genes: pyrE (F4562_003121, A0A7W9IHB5)
  orotidine 5'-phosphate + diphosphate = orotate + 5-phospho-alpha-D-ribose 1-diphosphate [RHEA:10380]
Step 2 of 2: orotidine-5'-phosphate decarboxylase (EC 4.1.1.23). Genes: pyrF (F4562_001434, A0A7W9ICY9)
  orotidine 5'-phosphate + H(+) = UMP + CO2 [RHEA:11596]

Not placed at a step:
Member. Genes: pyrD (F4562_001435, A0A7W9ICV5)
  (S)-dihydroorotate + A = orotate + AH2 [RHEA:18073]
